Lipoate biosynthesis in Magnetospira QH-2

Genome GCF_000968135.1 (Alphaproteobacteria); 2 of 3 orthologous groups present.

- LipA, Lipoate synthase (COG0320; EC 2.8.1.8): MGMAQ_RS07415 (WP_046021033.1, 311 aa)
  [[Fe-S] cluster scaffold protein carrying a second [4Fe-4S](2+) cluster] + N(6)-octanoyl-L-lysyl-[protein] + 2 oxidized [2Fe-2S]-[ferredoxin] + 2 S-adenosyl-L-methionine + 4 H(+) = [[Fe-S] cluster scaffold protein] + N(6)-[(R)-dihydrolipoyl]-L-lysyl-[protein] + 4 Fe(3+) + 2 hydrogen sulfide + 2 5'-deoxyadenosine + 2 L-methionine + 2 reduced [2Fe-2S]-[ferredoxin]
- LipB, Lipoate-protein ligase B (COG0321; EC 2.3.1.181): MGMAQ_RS10385 (WP_256379955.1, 219 aa)
  octanoyl-[ACP] + L-lysyl-[protein] = N(6)-octanoyl-L-lysyl-[protein] + holo-[ACP] + H(+)
Not found in this genome: LplA (COG0095)
